# Nitrogen metabolism - Bacillus velezensis YAU B9601-Y2
KEGG pathway bya00910
Organism: Bacillus velezensis YAU B9601-Y2 (Prokaryotes > Bacteria > Bacilli > Bacillus)
Genes are placed on KEGG's reference pathway by orthology. The organism may not use every step.
Class: Metabolism > Energy metabolism

## Assimilatory nitrate reduction, nitrate => ammonia (module M00531, complete in this genome)
1. Nitrate <=> Nitrite. Nitrite + Acceptor + H2O <=> Nitrate + Reduced acceptor (R00798, EC 1.7.99.-). Catalysed by nitrate reductase / nitrite oxidoreductase, alpha subunit: narG (BANAU_3632); nitrate reductase / nitrite oxidoreductase, beta subunit: narH (BANAU_3631); assimilatory nitrate reductase catalytic subunit: nasC (BANAU_0294); nitrate reductase gamma subunit: narI (BANAU_3629).
2. Nitrite => Ammonia. Ammonia + 3 NAD+ + 2 H2O <=> Nitrite + 3 NADH + 3 H+ (R00787, EC 1.7.1.4). Catalysed by nitrite reductase [NAD(P)H] small subunit: nasE (BANAU_0292); nitrite reductase [NAD(P)H] large subunit: nasB (BANAU_0293), nirB (BANAU_0295). Alternatively: Ammonia + 3 NADP+ + 2 H2O <=> Nitrite + 3 NADPH + 3 H+ (R00789, EC 1.7.1.4). Catalysed by nitrite reductase [NAD(P)H] small subunit: nasE; nitrite reductase [NAD(P)H] large subunit: nasB, nirB.

## Further reactions
- Nitrate => Nitrite. Nitrate + Hydroquinone <=> Nitrite + Quinone + H2O (R09497, EC 1.7.5.1). Catalysed by nitrate reductase / nitrite oxidoreductase, alpha subunit: narG; nitrate reductase / nitrite oxidoreductase, beta subunit: narH; nitrate reductase gamma subunit: narI.
- Ammonia => L-Glutamine. ATP + L-Glutamate + Ammonia <=> ADP + Orthophosphate + L-Glutamine (R00253, EC 6.3.1.2). Catalysed by glutamine synthetase: glnA (BANAU_1706).
- L-Glutamate <=> Ammonia. L-Glutamate + NAD+ + H2O <=> 2-Oxoglutarate + Ammonia + NADH + H+ (R00243, EC 1.4.1.2). Catalysed by glutamate dehydrogenase: gudB (BANAU_2263), rocG (BANAU_3681).
- L-Glutamate <=> Ammonia. L-Glutamate + NADP+ + H2O <=> 2-Oxoglutarate + Ammonia + NADPH + H+ (R00248, EC 1.4.1.13). Catalysed by glutamate synthase (NADPH) large chain: gltA (BANAU_1987); glutamate synthase (NADPH) small chain: gltD (BANAU_1986).
- L-Glutamine => L-Glutamate. 2 L-Glutamate + NADP+ <=> L-Glutamine + 2-Oxoglutarate + NADPH + H+ (R00114, EC 1.4.1.13). Catalysed by glutamate synthase (NADPH) large chain: gltA; glutamate synthase (NADPH) small chain: gltD.
- CO2 => HCO3-. HCO3- + H+ <=> CO2 + H2O (R10092, EC 4.2.1.1). Catalysed by carbonic anhydrase: ytiB (BANAU_2981), yvdA (BANAU_3373).
- 2-Nitropropane => Nitrite. Ethylnitronate + Oxygen + Reduced FMN <=> Acetaldehyde + Nitrite + FMN + H2O (R00025, EC 1.13.12.16). Catalysed by nitronate monooxygenase: yrpB (BANAU_3022).

## Other genes on the map
- nasA (BANAU_0296): Nitrate transporter [K02575]
- narK (BANAU_3636): putative nitrate transporter narT [K02575]

## Modules complete in this genome
- Assimilatory nitrate reduction, nitrate => ammonia (M00531)
